Organism: Rattus norvegicus (translated from human by orthology)

Regulation collected from pathway and interaction resources:
1. Foxp3 regulates transcription of [this gene product] [HTRIdb; PMID 20554955]
2. Binding partners, no direction known: F7F9I0 [HINT, HPRD; PMID 17636018, 33961781]

Target: Asb4
Identifier: Q6J757